A KEGG organism pathway
Organism: Rhinopithecus bieti (black snub-nosed monkey) (Eukaryotes > Animals > Mammals > Primates)
Genes are placed on KEGG's reference pathway by orthology. The organism may not use every step.

Reaction sequence 1
1. L-Glutamate => 4-Aminobutanoate. L-Glutamate <=> 4-Aminobutanoate + CO2 (R00261, EC 4.1.1.15). Catalysed by glutamate decarboxylase: GAD1 (108522276), GAD2 (108528816).
2. 4-Aminobutanoate <=> Succinate semialdehyde. 4-Aminobutanoate + 2-Oxoglutarate <=> Succinate semialdehyde + L-Glutamate (R01648, EC 2.6.1.19). Catalysed by 4-aminobutyrate aminotransferase / (S)-3-amino-2-methylpropionate transaminase: ABAT (108531127).
3. Succinate semialdehyde => Succinate. Succinate semialdehyde + NAD+ + H2O <=> Succinate + NADH + H+ (R00713, EC 1.2.1.24). Catalysed by succinate-semialdehyde dehydrogenase: ALDH5A1 (108533666).

Reaction sequence 2 (genes listed for only part of it)
1. Acetyl-CoA <=> Acetoacetyl-CoA. 2 Acetyl-CoA <=> CoA + Acetoacetyl-CoA (R00238, EC 2.3.1.9). Catalysed by acetyl-CoA C-acetyltransferase: ACAT2 (108516172), ACAT1 (108517383).
2. Acetoacetyl-CoA + Acetyl-CoA => (S)-3-Hydroxy-3-methylglutaryl-CoA. (S)-3-Hydroxy-3-methylglutaryl-CoA + CoA <=> Acetyl-CoA + H2O + Acetoacetyl-CoA (R01978, EC 2.3.3.10). Catalysed by hydroxymethylglutaryl-CoA synthase: HMGCS2 (108528168), HMGCS1 (108544735).
3. (S)-3-Hydroxy-3-methylglutaryl-CoA => Acetoacetate + Acetyl-CoA. (S)-3-Hydroxy-3-methylglutaryl-CoA <=> Acetyl-CoA + Acetoacetate (R01360, EC 4.1.3.4). Catalysed by hydroxymethylglutaryl-CoA lyase: HMGCL (108538410), HMGCLL1 (108542961).
4. Acetoacetate <=> (R)-3-Hydroxybutanoate. (R)-3-Hydroxybutanoate + NAD+ <=> Acetoacetate + NADH + H+ (R01361, EC 1.1.1.30). Catalysed by 3-hydroxybutyrate dehydrogenase: BDH1 (108530519).
5. From the product of step 3: Acetoacetate => Acetone. Reaction R01366. No gene is listed for this step.

Further reactions
* Acetoacetate <=> Acetoacetyl-CoA. Succinyl-CoA + Acetoacetate <=> Succinate + Acetoacetyl-CoA (R00410, EC 2.8.3.5). Catalysed by 3-oxoacid CoA-transferase: OXCT2 (108517058), OXCT1 (108526488), 108535565.
* Acetoacetate => Acetoacetyl-CoA. ATP + Acetoacetate + CoA <=> AMP + Diphosphate + Acetoacetyl-CoA (R01357, EC 6.2.1.16). Catalysed by acetoacetyl-CoA synthetase: AACS (108540476).
* Butanoyl-CoA => Crotonoyl-CoA. Butanoyl-CoA + FAD <=> FADH2 + Crotonoyl-CoA (R01175, EC 1.3.8.1). Catalysed by butyryl-CoA dehydrogenase: ACADS (108529647).
* Butanoic acid => Butanoyl-CoA. ATP + Butanoic acid + CoA <=> AMP + Diphosphate + Butanoyl-CoA (R01176, EC 6.2.1.2). Catalysed by medium-chain acyl-CoA synthetase: ACSM5 (108513900), 108513927, ACSM3 (108514016); medium-chain acyl-CoA ligase / lipoate-activating enzyme: ACSM1 (108513946).
* Crotonoyl-CoA <=> (S)-3-Hydroxybutanoyl-CoA. (S)-3-Hydroxybutanoyl-CoA <=> Crotonoyl-CoA + H2O (R03026, EC 4.2.1.17). Catalysed by enoyl-CoA hydratase: ECHS1 (108543377); enoyl-CoA hydratase / 3-hydroxyacyl-CoA dehydrogenase / 3,2-trans-enoyl-CoA isomerase: EHHADH (108525336); enoyl-CoA hydratase / long-chain 3-hydroxyacyl-CoA dehydrogenase: HADHA (108532679).
* (S)-3-Hydroxybutanoyl-CoA <=> Acetoacetyl-CoA. (S)-3-Hydroxybutanoyl-CoA + NAD+ <=> Acetoacetyl-CoA + NADH + H+ (R01975, EC 1.1.1.35). Catalysed by 3-hydroxyacyl-CoA dehydrogenase: HADH (108515890); enoyl-CoA hydratase / 3-hydroxyacyl-CoA dehydrogenase / 3,2-trans-enoyl-CoA isomerase: EHHADH.
* 2-Oxoglutarate => 2-Hydroxyglutarate. 2-Hydroxyglutarate + FAD <=> 2-Oxoglutarate + FADH2 (R03534, EC 1.1.99.2). Catalysed by 2-hydroxyglutarate dehydrogenase: L2HGDH (108513673).

Compounds on the reference map, across all species
Pyruvate; Acetyl-CoA; L-Glutamate; 2-Oxoglutarate; Succinate; Succinyl-CoA; Fumarate; Methanol; Butanoyl-CoA; Acetoacetate; Acetone; Succinate semialdehyde; Butanoic acid; Acetoacetyl-CoA; 4-Aminobutanoate; (S)-3-Hydroxy-3-methylglutaryl-CoA; (R)-Malate; Diacetyl; (R)-Acetoin; Crotonoyl-CoA; 4-Hydroxybutanoic acid; (R)-3-Hydroxybutanoate; (S)-3-Hydroxybutanoyl-CoA; Maleic acid; Butanal; (S)-Acetoin; Propan-2-ol; Vinylacetyl-CoA; Glutaconyl-1-CoA; Butanoylphosphate; 2-Hydroxyglutarate; (R,R)-Butane-2,3-diol; (S,S)-Butane-2,3-diol; 2-Hydroxyglutaryl-CoA; (R)-3-Hydroxybutanoyl-CoA; (R)-3-((R)-3-Hydroxybutanoyloxy)butanoate; (S)-2-Acetolactate; 1-Butanol; Poly-beta-hydroxybutyrate; 3-Butynoate; 3-Butyn-1-al; 3-Butyn-1-ol; 4-Hydroxybutyryl-CoA; Methyl acetate; meso-2,3-Butanediol; Propane; Butane

The pathway described above: Butanoate metabolism - Rhinopithecus bieti (black snub-nosed monkey)
KEGG pathway rbb00650
Class: Metabolism > Carbohydrate metabolism

Modules complete in this genome
* GABA (gamma-Aminobutyrate) shunt (M00027)

Related pathways
* Glycolysis / Gluconeogenesis; Citrate cycle (TCA cycle); Alanine, aspartate and glutamate metabolism; Arginine and proline metabolism; Pyruvate metabolism; Vitamin B6 metabolism
